Organism: Lolium perenne
Source: MapMan bin assignment (PLAZA 5.0)

Genes assigned to this bin (2):
- V3.Lp_chr7_0.1G2512
- V3.Lp_chr7_0.1G2982

MapMan bin: Protein modification > glycosylation > C-linked glycosylation > C-glucosyltransferase (CGT)
Identifier: 18.1.3.1
Parent bin: Protein modification > glycosylation > C-linked glycosylation
